A KEGG organism pathway
Organism: Rhizobiales bacterium NRL2 (Prokaryotes > Bacteria > Alphaproteobacteria > unclassified Rhizobiales)
Derived from the reference map by orthology, which does not show that the pathway is active here.

[Reaction sequence 1]
Step 1: Palmitoyl-CoA => trans-Hexadec-2-enoyl-CoA. Palmitoyl-CoA + FAD <=> trans-Hexadec-2-enoyl-CoA + FADH2 (R01279, EC 1.3.8.7, 1.3.8.8, 1.3.99.-). Catalysed by acyl-CoA dehydrogenase: TEF_10030, TEF_15525, TEF_18540, TEF_01820, TEF_01945, TEF_20725, TEF_20770, TEF_08165, TEF_18035, TEF_04480, TEF_09275, TEF_13660; long-chain-acyl-CoA dehydrogenase: TEF_01895, TEF_10265; acyl-CoA dehydrogenase: fadE (TEF_13450).
Step 2: trans-Hexadec-2-enoyl-CoA <=> (S)-3-Hydroxyhexadecanoyl-CoA. (S)-3-Hydroxyhexadecanoyl-CoA <=> trans-Hexadec-2-enoyl-CoA + H2O (R04738, EC 4.2.1.17). Catalysed by enoyl-CoA hydratase: TEF_16520; 3-hydroxyacyl-CoA dehydrogenase / enoyl-CoA hydratase / 3-hydroxybutyryl-CoA epimerase: TEF_13440.
Step 3: (S)-3-Hydroxyhexadecanoyl-CoA <=> 3-Oxopalmitoyl-CoA. (S)-3-Hydroxyhexadecanoyl-CoA + NAD+ <=> 3-Oxopalmitoyl-CoA + NADH + H+ (R04737, EC 1.1.1.35). Catalysed by 3-hydroxyacyl-CoA dehydrogenase / enoyl-CoA hydratase / 3-hydroxybutyryl-CoA epimerase: TEF_13440; 3-hydroxyacyl-CoA dehydrogenase: TEF_20665, TEF_07130, TEF_00980.
Step 4: 3-Oxopalmitoyl-CoA <=> Tetradecanoyl-CoA + Acetyl-CoA. Tetradecanoyl-CoA + Acetyl-CoA <=> CoA + 3-Oxopalmitoyl-CoA (R03991, EC 2.3.1.16). Catalysed by acetyl-CoA acyltransferase: TEF_05470, TEF_08495, TEF_00975.
Step 5: Tetradecanoyl-CoA => trans-Tetradec-2-enoyl-CoA. Tetradecanoyl-CoA + FAD <=> trans-Tetradec-2-enoyl-CoA + FADH2 (R03990, EC 1.3.8.7, 1.3.8.8, 1.3.99.-). Catalysed by acyl-CoA dehydrogenase: TEF_10030, TEF_15525, TEF_18540, TEF_01820, TEF_01945, TEF_20725, TEF_20770, TEF_08165, TEF_18035, TEF_04480, TEF_09275, TEF_13660; long-chain-acyl-CoA dehydrogenase: TEF_01895, TEF_10265; acyl-CoA dehydrogenase: fadE.
Step 6: trans-Tetradec-2-enoyl-CoA <=> (S)-3-Hydroxytetradecanoyl-CoA. (S)-3-Hydroxytetradecanoyl-CoA <=> trans-Tetradec-2-enoyl-CoA + H2O (R04740, EC 4.2.1.17). Catalysed by enoyl-CoA hydratase: TEF_16520; 3-hydroxyacyl-CoA dehydrogenase / enoyl-CoA hydratase / 3-hydroxybutyryl-CoA epimerase: TEF_13440.
Step 7: (S)-3-Hydroxytetradecanoyl-CoA <=> 3-Oxotetradecanoyl-CoA. (S)-3-Hydroxytetradecanoyl-CoA + NAD+ <=> 3-Oxotetradecanoyl-CoA + NADH (R04739, EC 1.1.1.35). Catalysed by 3-hydroxyacyl-CoA dehydrogenase / enoyl-CoA hydratase / 3-hydroxybutyryl-CoA epimerase: TEF_13440; 3-hydroxyacyl-CoA dehydrogenase: TEF_20665, TEF_07130, TEF_00980.
Step 8: 3-Oxotetradecanoyl-CoA <=> Lauroyl-CoA + Acetyl-CoA. Lauroyl-CoA + Acetyl-CoA <=> CoA + 3-Oxotetradecanoyl-CoA (R03858, EC 2.3.1.16). Catalysed by acetyl-CoA acyltransferase: TEF_05470, TEF_08495, TEF_00975.
Step 9: Lauroyl-CoA => 2-trans-Dodecenoyl-CoA. Lauroyl-CoA + FAD <=> 2-trans-Dodecenoyl-CoA + FADH2 (R03857, EC 1.3.8.7, 1.3.8.8, 1.3.99.-). Catalysed by acyl-CoA dehydrogenase: TEF_10030, TEF_15525, TEF_18540, TEF_01820, TEF_01945, TEF_20725, TEF_20770, TEF_08165, TEF_18035, TEF_04480, TEF_09275, TEF_13660; long-chain-acyl-CoA dehydrogenase: TEF_01895, TEF_10265; acyl-CoA dehydrogenase: fadE.
Step 10: 2-trans-Dodecenoyl-CoA <=> (S)-3-Hydroxydodecanoyl-CoA. (S)-3-Hydroxydodecanoyl-CoA <=> 2-trans-Dodecenoyl-CoA + H2O (R04170, EC 4.2.1.17). Catalysed by enoyl-CoA hydratase: TEF_16520; 3-hydroxyacyl-CoA dehydrogenase / enoyl-CoA hydratase / 3-hydroxybutyryl-CoA epimerase: TEF_13440.
Step 11: (S)-3-Hydroxydodecanoyl-CoA <=> 3-Oxododecanoyl-CoA. (S)-3-Hydroxydodecanoyl-CoA + NAD+ <=> 3-Oxododecanoyl-CoA + NADH + H+ (R04741, EC 1.1.1.35). Catalysed by 3-hydroxyacyl-CoA dehydrogenase / enoyl-CoA hydratase / 3-hydroxybutyryl-CoA epimerase: TEF_13440; 3-hydroxyacyl-CoA dehydrogenase: TEF_20665, TEF_07130, TEF_00980.
Step 12: 3-Oxododecanoyl-CoA <=> Decanoyl-CoA + Acetyl-CoA. Decanoyl-CoA + Acetyl-CoA <=> CoA + 3-Oxododecanoyl-CoA (R04742, EC 2.3.1.16). Catalysed by acetyl-CoA acyltransferase: TEF_05470, TEF_08495, TEF_00975.
Step 13: Decanoyl-CoA => trans-Dec-2-enoyl-CoA. Decanoyl-CoA + FAD <=> trans-Dec-2-enoyl-CoA + FADH2 (R04754, EC 1.3.8.7, 1.3.8.8, 1.3.99.-). Catalysed by acyl-CoA dehydrogenase: TEF_10030, TEF_15525, TEF_18540, TEF_01820, TEF_01945, TEF_20725, TEF_20770, TEF_08165, TEF_18035, TEF_04480, TEF_09275, TEF_13660; long-chain-acyl-CoA dehydrogenase: TEF_01895, TEF_10265; acyl-CoA dehydrogenase: fadE.
Step 14: trans-Dec-2-enoyl-CoA <=> (S)-Hydroxydecanoyl-CoA. (S)-Hydroxydecanoyl-CoA <=> trans-Dec-2-enoyl-CoA + H2O (R04744, EC 4.2.1.17). Catalysed by enoyl-CoA hydratase: TEF_16520; 3-hydroxyacyl-CoA dehydrogenase / enoyl-CoA hydratase / 3-hydroxybutyryl-CoA epimerase: TEF_13440.
Step 15: (S)-Hydroxydecanoyl-CoA <=> 3-Oxodecanoyl-CoA. (S)-Hydroxydecanoyl-CoA + NAD+ <=> 3-Oxodecanoyl-CoA + NADH + H+ (R04743, EC 1.1.1.35). Catalysed by 3-hydroxyacyl-CoA dehydrogenase: TEF_20665, TEF_07130, TEF_00980.
Step 16: 3-Oxodecanoyl-CoA <=> Octanoyl-CoA + Acetyl-CoA. Octanoyl-CoA + Acetyl-CoA <=> CoA + 3-Oxodecanoyl-CoA (R03778, EC 2.3.1.16). Catalysed by acetyl-CoA acyltransferase: TEF_05470, TEF_08495, TEF_00975.
Step 17: Octanoyl-CoA => trans-Oct-2-enoyl-CoA. Octanoyl-CoA + FAD <=> trans-Oct-2-enoyl-CoA + FADH2 (R03777, EC 1.3.8.7, 1.3.8.8, 1.3.99.-). Catalysed by acyl-CoA dehydrogenase: TEF_10030, TEF_15525, TEF_18540, TEF_01820, TEF_01945, TEF_20725, TEF_20770, TEF_08165, TEF_18035, TEF_04480, TEF_09275, TEF_13660; long-chain-acyl-CoA dehydrogenase: TEF_01895, TEF_10265; acyl-CoA dehydrogenase: fadE.
Step 18: trans-Oct-2-enoyl-CoA <=> (S)-3-Hydroxyoctanoyl-CoA. (S)-3-Hydroxyoctanoyl-CoA <=> trans-Oct-2-enoyl-CoA + H2O (R04746, EC 4.2.1.17). Catalysed by enoyl-CoA hydratase: TEF_16520; 3-hydroxyacyl-CoA dehydrogenase / enoyl-CoA hydratase / 3-hydroxybutyryl-CoA epimerase: TEF_13440.
Step 19: (S)-3-Hydroxyoctanoyl-CoA <=> 3-Oxooctanoyl-CoA. (S)-3-Hydroxyoctanoyl-CoA + NAD+ <=> 3-Oxooctanoyl-CoA + NADH + H+ (R04745, EC 1.1.1.35). Catalysed by 3-hydroxyacyl-CoA dehydrogenase / enoyl-CoA hydratase / 3-hydroxybutyryl-CoA epimerase: TEF_13440; 3-hydroxyacyl-CoA dehydrogenase: TEF_20665, TEF_07130, TEF_00980.
Step 20: 3-Oxooctanoyl-CoA <=> Hexanoyl-CoA + Acetyl-CoA. Hexanoyl-CoA + Acetyl-CoA <=> CoA + 3-Oxooctanoyl-CoA (R04747, EC 2.3.1.16). Catalysed by acetyl-CoA acyltransferase: TEF_05470, TEF_08495, TEF_00975.
Step 21: Hexanoyl-CoA => trans-Hex-2-enoyl-CoA. Hexanoyl-CoA + FAD <=> trans-Hex-2-enoyl-CoA + FADH2 (R04751, EC 1.3.8.7, 1.3.8.8, 1.3.99.-). Catalysed by acyl-CoA dehydrogenase: TEF_10030, TEF_15525, TEF_18540, TEF_01820, TEF_01945, TEF_20725, TEF_20770, TEF_08165, TEF_18035, TEF_04480, TEF_09275, TEF_13660; long-chain-acyl-CoA dehydrogenase: TEF_01895, TEF_10265; acyl-CoA dehydrogenase: fadE.
Step 22: trans-Hex-2-enoyl-CoA <=> (S)-Hydroxyhexanoyl-CoA. (S)-Hydroxyhexanoyl-CoA <=> trans-Hex-2-enoyl-CoA + H2O (R04749, EC 4.2.1.17). Catalysed by enoyl-CoA hydratase: TEF_16520; 3-hydroxyacyl-CoA dehydrogenase / enoyl-CoA hydratase / 3-hydroxybutyryl-CoA epimerase: TEF_13440.
Step 23: (S)-Hydroxyhexanoyl-CoA <=> 3-Oxohexanoyl-CoA. (S)-Hydroxyhexanoyl-CoA + NAD+ <=> 3-Oxohexanoyl-CoA + NADH + H+ (R04748, EC 1.1.1.35). Catalysed by 3-hydroxyacyl-CoA dehydrogenase / enoyl-CoA hydratase / 3-hydroxybutyryl-CoA epimerase: TEF_13440; 3-hydroxyacyl-CoA dehydrogenase: TEF_20665, TEF_07130, TEF_00980.
Step 24: 3-Oxohexanoyl-CoA <=> Butanoyl-CoA + Acetyl-CoA. Acetyl-CoA + Butanoyl-CoA <=> CoA + 3-Oxohexanoyl-CoA (R01177, EC 2.3.1.16, 2.3.1.9). Catalysed by acetyl-CoA C-acetyltransferase: TEF_18780, TEF_02180, TEF_06685, TEF_02245, TEF_07440, TEF_05470, TEF_01280, TEF_08495, TEF_04130, TEF_13445, TEF_15875; acetyl-CoA acyltransferase: TEF_05470, TEF_08495, TEF_00975.
Step 25: Butanoyl-CoA => Crotonoyl-CoA. Butanoyl-CoA + FAD <=> FADH2 + Crotonoyl-CoA (R01175, EC 1.3.8.7, 1.3.99.-). Catalysed by acyl-CoA dehydrogenase: TEF_10030, TEF_15525, TEF_18540, TEF_01820, TEF_01945, TEF_20725, TEF_20770, TEF_08165, TEF_18035, TEF_04480, TEF_09275, TEF_13660; acyl-CoA dehydrogenase: fadE.
Step 26: Crotonoyl-CoA <=> (S)-3-Hydroxybutanoyl-CoA. (S)-3-Hydroxybutanoyl-CoA <=> Crotonoyl-CoA + H2O (R03026, EC 4.2.1.17). Catalysed by enoyl-CoA hydratase: TEF_16520; 3-hydroxyacyl-CoA dehydrogenase / enoyl-CoA hydratase / 3-hydroxybutyryl-CoA epimerase: TEF_13440.
Step 27: (S)-3-Hydroxybutanoyl-CoA <=> Acetoacetyl-CoA. (S)-3-Hydroxybutanoyl-CoA + NAD+ <=> Acetoacetyl-CoA + NADH + H+ (R01975, EC 1.1.1.35). Catalysed by 3-hydroxyacyl-CoA dehydrogenase / enoyl-CoA hydratase / 3-hydroxybutyryl-CoA epimerase: TEF_13440; 3-hydroxyacyl-CoA dehydrogenase: TEF_20665, TEF_07130, TEF_00980.
Step 28: Acetoacetyl-CoA <=> Acetyl-CoA. 2 Acetyl-CoA <=> CoA + Acetoacetyl-CoA (R00238, EC 2.3.1.16, 2.3.1.9). Catalysed by acetyl-CoA C-acetyltransferase: TEF_18780, TEF_02180, TEF_06685, TEF_02245, TEF_07440, TEF_05470, TEF_01280, TEF_08495, TEF_04130, TEF_13445, TEF_15875; acetyl-CoA acyltransferase: TEF_05470, TEF_08495, TEF_00975.

[Further reactions]
  Hexadecanoic acid <=> Palmitoyl-CoA. ATP + Hexadecanoic acid + CoA <=> AMP + Palmitoyl-CoA + Diphosphate (R01280, EC 6.2.1.3). Catalysed by long-chain-fatty-acid---CoA ligase: TEF_18805, TEF_05225, TEF_20855, TEF_11975, TEF_00505, TEF_00510, TEF_14985, TEF_04400.
  (S)-3-Hydroxybutanoyl-CoA <=> (R)-3-Hydroxybutanoyl-CoA (R03276, EC 5.1.2.3). Catalysed by 3-hydroxyacyl-CoA dehydrogenase / enoyl-CoA hydratase / 3-hydroxybutyryl-CoA epimerase: TEF_13440.
  Glutaryl-CoA => Crotonoyl-CoA. Glutaryl-CoA + FAD <=> FADH2 + Crotonoyl-CoA + CO2 (R02487, EC 1.3.8.6). Catalysed by glutaryl-CoA dehydrogenase: TEF_05090.
  Primary alcohol <=> Aldehyde. Primary alcohol + NAD+ <=> Aldehyde + NADH + H+ (R00623, EC 1.1.1.1). Catalysed by S-(hydroxymethyl)glutathione dehydrogenase / alcohol dehydrogenase: TEF_06635, TEF_01790; alcohol dehydrogenase, propanol-preferring: TEF_00540, TEF_08170, TEF_15150.
  Aldehyde <=> Fatty acid. Aldehyde + NAD+ + H2O <=> Fatty acid + NADH + H+ (R00631, EC 1.2.1.3). Catalysed by aldehyde dehydrogenase (NAD+): TEF_07425.
  Oxidized rubredoxin => Reduced rubredoxin. 2 Reduced rubredoxin + NAD+ + H+ <=> 2 Oxidized rubredoxin + NADH (R02000, EC 1.18.1.3). Catalysed by 3-phenylpropionate/trans-cinnamate dioxygenase ferredoxin reductase component: TEF_10365.

This pathway is Fatty acid degradation - Rhizobiales bacterium NRL2.
KEGG pathway rbm00071
Class: Metabolism > Lipid metabolism

[Modules complete in this genome]
  beta-Oxidation, acyl-CoA synthesis (M00086)
  beta-Oxidation (M00087)
